AGORA2 Lactobacillus gasseri ERR2221406: Vitamin B12 metabolism
Organism: Lactobacillus gasseri ERR2221406
10 reactions.
Reactions are grouped by the subsystem they have in other AGORA2 strains.

reaction | equation | compartment | EC | gene rule | PMID
CBIAT: Cobinamide adenyltransferase | ATP + Cobinamide + proton ⇌ Adenosyl cobinamide + triphosphate(5-) | cytoplasm | 2.5.1.17 | - | -
ADOCBIK: Adenosyl cobinamide kinase | Adenosyl cobinamide + ATP → Adenosyl cobinamide phosphate + ADP + proton | cytoplasm | 2.7.1.156 | - | -
ACBIPGT: Adenosyl cobinamide phosphate guanyltransferase | Adenosyl cobinamide phosphate + GTP + proton → Adenosine-GDP-cobinamide + Diphosphate | cytoplasm | 2.7.1.156 | - | -
ADOCBLS: Adenosylcobalamin 5-phosphate synthase | Adenosine-GDP-cobinamide + N1-(alpha-D-ribosyl)-5,6-dimethylbenzimidazole → Adenosylcobalamin + GMP + proton | cytoplasm | 3.1.3.73 | - | -
CPPPGO2: Oxygen Independent coproporphyrinogen-III oxidase | 2 S-Adenosyl-L-methionine + Coproporphyrinogen III → 2 Carbon dioxide + 2 5-Deoxyadenosine + 2 L-methionine + Protoporphyrinogen IX | cytoplasm | 1.3.99.22 | - | -
PPPGO3: protoporphyrinogen oxidase (anaerobic) | 3 Fumarate + Protoporphyrinogen IX → Protoporphyrin + 3 Succinate | cytoplasm | 1.3.3.4 | - | -
RZ5PP: alpha-ribazole 5-phosphate phosphatase | N1-(5-Phospho-alpha-D-ribosyl)-5,6-dimethylbenzimidazole + Water → hydrogenphosphate + N1-(alpha-D-ribosyl)-5,6-dimethylbenzimidazole | cytoplasm | 3.1.3.- | - | -
UPP3MT: uroporphyrinogen methyltransferase | 2 S-Adenosyl-L-methionine + Uroporphyrinogen III → 2 S-Adenosyl-L-homocysteine + dihydrosirohydrochlorin + proton | cytoplasm | 2.1.1.107 | - | -
SHCHD2: sirohydrochlorin dehydrogenase (NAD) | dihydrosirohydrochlorin + Nicotinamide adenine dinucleotide → proton + Nicotinamide adenine dinucleotide - reduced + sirohydrochlorin | cytoplasm | 1.3.1.76, 2.1.1.107 | - | -
SHCHF: sirohydrochlorin ferrochelatase | Fe2+ + sirohydrochlorin → 3 proton + Siroheme | cytoplasm | 2.1.1.107, 1.3.1.76, 4.99.1.4 | - | -